TRNA-queuosine biosynthesis in Bacillus velezensis FZB42

Class: tRNA modification. Proteins placed by automatic annotation (unreviewed entries).

Member: epoxyqueuosine reductase (EC 1.17.99.6). Genes: queG (RBAM_009190, A7Z2Q7)
  epoxyqueuosine(34) in tRNA + AH2 = queuosine(34) in tRNA + A + H2O [RHEA:32159]
